Diglucosyl-diacylglycerol biosynthesis in Salinicoccus cyprini

Class: Glycolipid metabolism. Proteins placed by automatic annotation (unreviewed entries).

Member: UTP--glucose-1-phosphate uridylyltransferase (EC 2.7.7.9). Genes: galU (FO441_00660, A0A558AX29)
  alpha-D-glucose 1-phosphate + UTP + H(+) = UDP-alpha-D-glucose + diphosphate [RHEA:19889]
